L-cysteine biosynthesis in Variovorax gossypii

Class: Amino-acid biosynthesis. Proteins placed by automatic annotation (unreviewed entries).

Sub-pathway: L-cysteine from L-serine
Step 1 of 2: serine O-acetyltransferase (EC 2.3.1.30). Genes: cysE (EJP69_07330, A0A431TTQ9)
  L-serine + acetyl-CoA = O-acetyl-L-serine + CoA [RHEA:24560]
Step 2 of 2: cysteine synthase (EC 2.5.1.47). Genes: cysK (EJP69_08885, A0A3S0H0Y0), cysM (EJP69_12010, A0A431TMX0)
  O-acetyl-L-serine + hydrogen sulfide = L-cysteine + acetate [RHEA:14829]
